# Sphingolipid metabolism - Sinorhizobium mexicanum
KEGG pathway emx00600
Organism: Sinorhizobium mexicanum (Prokaryotes > Bacteria > Alphaproteobacteria > Sinorhizobium)
Derived from the reference map by orthology, which does not show that the pathway is active here.
Class: Metabolism > Lipid metabolism

Reactions:
N-Acylsphingosine => Glucosylceramide. UDP-glucose + N-Acylsphingosine <=> UDP + Glucosylceramide (R01497, EC 2.4.1.80). Catalysed by ceramide glucosyltransferase: FKV68_03445.
Digalactosylceramide => Galactosylceramide. Digalactosylceramide + H2O <=> Galactosylceramide + D-Galactose (R04019, EC 3.2.1.22). Catalysed by alpha-galactosidase: FKV68_25295, FKV68_25320.
Lactosylceramide => Glucosylceramide. Lactosylceramide + H2O <=> Glucosylceramide + D-Galactose (R03355, EC 3.2.1.23). Catalysed by beta-galactosidase: FKV68_25265.
Gangliotriaosylceramide-II3 sulfate => Lactosylceramide sulfate. Gangliotriaosylceramide-II3 sulfate + H2O <=> Lactosylceramide sulfate + N-Acetyl-D-galactosamine (R12963, EC 3.2.1.52). Catalysed by hexosaminidase: FKV68_27965.
Globoside => alpha-D-Galactosyl-(1->4)-beta-D-galactosyl-(1->4)-beta-D-glucosyl-(1<->1)-ceramide. alpha-D-Galactosyl-(1->4)-beta-D-galactosyl-(1->4)-beta-D-glucosyl-(1<->1)-ceramide + N-Acetyl-D-galactosamine <=> Globoside + H2O (R04184, EC 3.2.1.52). Catalysed by hexosaminidase: FKV68_27965.
alpha-D-Galactosyl-(1->4)-beta-D-galactosyl-(1->4)-beta-D-glucosyl-(1<->1)-ceramide => Lactosylceramide. alpha-D-Galactosyl-(1->4)-beta-D-galactosyl-(1->4)-beta-D-glucosyl-(1<->1)-ceramide + H2O <=> D-Galactose + Lactosylceramide (R03618, EC 3.2.1.22). Catalysed by alpha-galactosidase: FKV68_25295, FKV68_25320.
N-Acetyl-D-galactosaminyl-(N-acetylneuraminyl)-D-galactosyl-D-glucosylceramide => GM3. N-Acetyl-D-galactosaminyl-(N-acetylneuraminyl)-D-galactosyl-D-glucosylceramide + H2O <=> GM3 + N-Acetyl-D-galactosamine (R04586, EC 3.2.1.52). Catalysed by hexosaminidase: FKV68_27965.
GA2 => Lactosylceramide. GA2 + H2O <=> Lactosylceramide + N-Acetyl-D-galactosamine (R03492, EC 3.2.1.52). Catalysed by hexosaminidase: FKV68_27965.
